Nitrogen metabolism in Zingiber officinale

Class: Energy metabolism. Proteins placed by automatic annotation (unreviewed entries).

Member: glutamate synthase (NADH) (EC 1.4.1.14). Genes: ZIOFF_074203 (A0A8J5C2C6), ZIOFF_066914 (A0A8J5C5M7), ZIOFF_072340 (A0A8J5CAU6), ZIOFF_066277 (A0A8J5F1G4), ZIOFF_063305 (A0A8J5K9Q3)
  2 L-glutamate + NAD(+) = L-glutamine + 2-oxoglutarate + NADH + H(+) [RHEA:13753]
Other members. Genes: ZIOFF_020619 (A0A8J5H061), ZIOFF_017515 (A0A8J5H742)
